MapMan bin: Cell cycle organisation > organellar DNA replication > DNA recombination > recombination mediator (Whirly)
Species: Schrenkiella parvula
Database: MapMan bin assignment (PLAZA 5.0)
Identifier: 13.5.7.1
Parent bin: Cell cycle organisation > organellar DNA replication > DNA recombination

Genes assigned to this bin (3):
- Sp1g12780
- Sp2g13850
- Sp5g26460
